Multi-process regulation > G-protein-dependent signalling > heterotrimeric G-protein complex
Medicago truncatula, MapMan bin assignment (PLAZA 5.0)

Identifier: 27.9.2
Parent bin: Multi-process regulation > G-protein-dependent signalling
Child terms with annotated genes: Multi-process regulation > G-protein-dependent signalling > heterotrimeric G-protein complex > canonical component alpha (GPA) (1); Multi-process regulation > G-protein-dependent signalling > heterotrimeric G-protein complex > non-canonical component alpha (XLG) (5); Multi-process regulation > G-protein-dependent signalling > heterotrimeric G-protein complex > component beta (1); Multi-process regulation > G-protein-dependent signalling > heterotrimeric G-protein complex > component gamma (7)

Multi-process regulation > G-protein-dependent signalling > heterotrimeric G-protein complex > canonical component alpha (GPA) (1):
- Medtr1g015750

Multi-process regulation > G-protein-dependent signalling > heterotrimeric G-protein complex > non-canonical component alpha (XLG) (5):
- Medtr1g034300
- Medtr5g018510
- Medtr5g027970
- Medtr6g071360
- Medtr8g079010

Multi-process regulation > G-protein-dependent signalling > heterotrimeric G-protein complex > component beta (1):
Medtr3g116500

Multi-process regulation > G-protein-dependent signalling > heterotrimeric G-protein complex > component gamma (7):
- Medtr3g108650
- Medtr8g021170
- Medtr2g042200
- Medtr1g076640
- Medtr1g010050
- Medtr1g071100
- Medtr1g076580
